A KEGG organism pathway
Organism: Halioglobus maricola (Prokaryotes > Bacteria > other Gammaproteobacteria > Halioglobus)
The steps and any description are KEGG's general ones. This genome's genes are matched to them by orthology.

[Reactions]
  1,3,4,6-Tetrachloro-1,4-cyclohexadiene => 2,4,5-Trichloro-2,5-cyclohexadiene-1-ol. 1,3,4,6-Tetrachloro-1,4-cyclohexadiene + H2O <=> 2,4,5-Trichloro-2,5-cyclohexadiene-1-ol + Hydrochloric acid (R05369, EC 3.8.1.5). Catalysed by haloalkane dehalogenase: EY643_07960, EY643_13770.
  2,4,5-Trichloro-2,5-cyclohexadiene-1-ol => 2,5-Dichloro-2,5-cyclohexadiene-1,4-diol. 2,4,5-Trichloro-2,5-cyclohexadiene-1-ol + H2O <=> 2,5-Dichloro-2,5-cyclohexadiene-1,4-diol + Hydrochloric acid (R05370, EC 3.8.1.5). Catalysed by haloalkane dehalogenase: EY643_07960, EY643_13770.
  beta-1,2,3,4,5,6-Hexachlorocyclohexane => beta-2,3,4,5,6-Pentachlorocyclohexanol. beta-1,2,3,4,5,6-Hexachlorocyclohexane + H2O <=> beta-2,3,4,5,6-Pentachlorocyclohexanol + Hydrochloric acid (R07669, EC 3.8.1.5). Catalysed by haloalkane dehalogenase: EY643_07960, EY643_13770.
  beta-2,3,4,5,6-Pentachlorocyclohexanol => beta-2,3,5,6-Tetrachloro-1,4-cyclohexanediol. beta-2,3,4,5,6-Pentachlorocyclohexanol + H2O <=> beta-2,3,5,6-Tetrachloro-1,4-cyclohexanediol + Hydrochloric acid (R07670, EC 3.8.1.5). Catalysed by haloalkane dehalogenase: EY643_07960, EY643_13770.

The pathway described above: Chlorocyclohexane and chlorobenzene degradation - Halioglobus maricola
KEGG pathway halc00361
Class: Metabolism > Xenobiotics biodegradation and metabolism
